superpathway of guanosine nucleotides de novo biosynthesis I

Organism: Escherichia coli Nissle 1917
Source: ECOL316435-WGSCyc 22.0 (computationally predicted pathway/genome database)

Steps:
[guanosine ribonucleotides de novo biosynthesis]
1. IMP + H2O + NAD+ => XMP + NADH + H+ (EC 1.1.1.205; IMP-DEHYDROG-RXN)
   enzyme: Inosine-5'-monophosphate dehydrogenase, encoded by GNBM-479
2. XMP + H2O + L-glutamine + ATP => 2 H+ + L-glutamate + GMP + diphosphate + AMP (EC 6.3.5.2; GMP-SYN-GLUT-RXN)
   enzyme: GMP synthase [glutamine-hydrolyzing],amidotransferase subunit, encoded by GNBM-478
   enzyme: Predicted glutamine amidotransferase, encoded by GNBM-3460
3. GMP + ATP => GDP + ADP (EC 2.7.4.8; GUANYL-KIN-RXN)
   enzyme: Guanylate kinase, encoded by GNBM-2240
   enzyme: ATP-binding protein PhnN; Guanylate kinase, encoded by GNBM-2664
4. GDP + ATP => GTP + ADP (EC 2.7.4.6; GDPKIN-RXN)
   no enzyme is linked to this step in the database
[guanosine deoxyribonucleotides de novo biosynthesis I]
5. GDP + a reduced thioredoxin => dGDP + an oxidized thioredoxin + H2O (EC 1.17.4.1; GDPREDUCT-RXN)
   enzyme: Ribonucleotide reductase of class Ia (aerobic),beta subunit, encoded by GNBM-234
   enzyme: Ribonucleotide reductase of class Ib (aerobic),alpha subunit, encoded by GNBM-4216
   enzyme: Ribonucleotide reductase of class Ia (aerobic),alpha subunit, encoded by GNBM-233
   enzyme: Ribonucleotide reductase of class Ib (aerobic),beta subunit, encoded by GNBM-4217
6. dGDP + ATP => dGTP + ADP (EC 2.7.4.6; DGDPKIN-RXN)
   no enzyme is linked to this step in the database

Genes (10): GNBM-479, GNBM-478, GNBM-3460, GNBM-2240, GNBM-2664, GNBM-234, GNBM-4216, GNBM-233, GNBM-4217, GNBM-492

Identifier: PWY-7228
Pathway class: Purine Nucleotides De Novo Biosynthesis
Sub-pathways: guanosine deoxyribonucleotides de novo biosynthesis I; guanosine ribonucleotides de novo biosynthesis
Linked pathways: IMP -> Inosine-5'-phosphate Biosynthesis
Evidence: computational
